# Phytohormone action > jasmonic acid > biosynthesis > OPC-8:CoA oxidase (ACX1)

Organism: Selaginella moellendorffii
Source: MapMan bin assignment (PLAZA 5.0)

Genes assigned to this bin (1):
- SMO358G0542

Identifier: 11.7.1.8
Parent bin: Phytohormone action > jasmonic acid > biosynthesis
